Carbohydrate-active enzymes of one genome, by CAZy family (locus or protein name [GenBank protein]).
Glycoside Hydrolases (GH) in 40 proteins; GlycosylTransferases (GT) in 41 proteins; Polysaccharide Lyases (PL) in 3 proteins; Carbohydrate Esterases (CE) in 5 proteins; Auxiliary Activitys (AA) in 1 proteins; Carbohydrate-Binding Modules (CBM) in 7 proteins

GH3 (3): SAMN04490184_4975 [SDP80518.1]; SAMN04490184_4690 [SDP75201.1]; SAMN04490184_5124 [SDP83062.1]
GH8 (1): SAMN04490184_3833 [SDP56058.1]
GH13 (5): SAMN04490184_0212 [SDO30267.1]; SAMN04490184_0211 [SDO30229.1]; SAMN04490184_0541 [SDO42953.1]; SAMN04490184_0583 [SDO44795.1]; SAMN04490184_2416 [SDP14344.1]
GH15 (1): SAMN04490184_5511 [SDP87937.1]
GH17 (1): SAMN04490184_5341 [SDP86058.1]
GH17+GT2 (1): SAMN04490184_4835 [SDP77806.1]
GH19 (3): SAMN04490184_0931 [SDO58923.1]; SAMN04490184_4764 [SDP76643.1]; SAMN04490184_0944 [SDO59503.1]
GH23 (4): SAMN04490184_5111 [SDP82861.1]; SAMN04490184_5238 [SDP84603.1]; SAMN04490184_1905 [SDO96223.1]; SAMN04490184_2412 [SDP14185.1]
GH23+CBM50+CBM50 (1): SAMN04490184_0086 [SDO25635.1]
GH39 (1): SAMN04490184_5497 [SDP87749.1]
GH50 (1): SAMN04490184_4906 [SDP79170.1]
GH68 (1): SAMN04490184_5686 [SDP89763.1]
GH73 (1): SAMN04490184_1743 [SDO89616.1]
GH77 (1): SAMN04490184_0582 [SDO44746.1]
GH102 (1): SAMN04490184_3090 [SDP36033.1]
GH103 (2): SAMN04490184_2780 [SDP26245.1]; SAMN04490184_2787 [SDP26493.1]
GH166+CE21 (1): SAMN04490184_3812 [SDP55598.1]
GH186 (2): SAMN04490184_4784 [SDP76978.1]; SAMN04490184_3906 [SDP57915.1]
GHnc (5): SAMN04490184_3742 [SDP53808.1]; SAMN04490184_0798 [SDO53337.1]; SAMN04490184_5588 [SDP88896.1]; SAMN04490184_1999 [SDO99683.1]; SAMN04490184_2786 [SDP26458.1]
GT2 (11): SAMN04490184_3907 [SDP57939.1]; SAMN04490184_3831 [SDP56005.1]; SAMN04490184_0589 [SDO45067.1]; SAMN04490184_4566 [SDP72614.1]; SAMN04490184_5212 [SDP84289.1]; SAMN04490184_3976 [SDP59621.1]; SAMN04490184_5204 [SDP84194.1]; SAMN04490184_5501 [SDP87799.1]; SAMN04490184_5205 [SDP84202.1]; SAMN04490184_0439 [SDO38901.1]; SAMN04490184_3674 [SDP52245.1]
GT4 (9): SAMN04490184_4020 [SDP60653.1]; SAMN04490184_5495 [SDP87723.1]; SAMN04490184_5496 [SDP87734.1]; SAMN04490184_4015 [SDP60532.1]; SAMN04490184_4007 [SDP60329.1]; SAMN04490184_3817 [SDP55729.1]; SAMN04490184_2535 [SDP18429.1]; SAMN04490184_5498 [SDP87760.1]; SAMN04490184_5207 [SDP84228.1]
GT5 (1): SAMN04490184_0580 [SDO44671.1]
GT9 (2): SAMN04490184_4006 [SDP60305.1]; SAMN04490184_4005 [SDP60280.1]
GT19 (1): SAMN04490184_4859 [SDP78221.1]
GT28 (1): SAMN04490184_4517 [SDP71651.1]
GT30 (1): SAMN04490184_4033 [SDP60972.1]
GT35 (1): SAMN04490184_3882 [SDP57303.1]
GT51 (5): SAMN04490184_3499 [SDP47801.1]; SAMN04490184_2604 [SDP20601.1]; SAMN04490184_3949 [SDP58951.1]; SAMN04490184_3155 [SDP38105.1]; SAMN04490184_4179 [SDP64359.1]
GT83 (2): SAMN04490184_1320 [SDO74319.1]; SAMN04490184_0442 [SDO39043.1]
GT104 (1): SAMN04490184_5263 [SDP84921.1]
GT119 (2): SAMN04490184_4516 [SDP71628.1]; SAMN04490184_2788 [SDP26527.1]
GT121 (1): SAMN04490184_4022 [SDP60712.1]
GTnc (2): SAMN04490184_4018 [SDP60607.1]; SAMN04490184_0196 [SDO29629.1]
PL1 (1): SAMN04490184_5685 [SDP89752.1]
PL5 (1): SAMN04490184_4560 [SDP72478.1]
PL7 (1): SAMN04490184_3077 [SDP35584.1]
CE4 (1): SAMN04490184_1642 [SDO86255.1]
CE4+GH153 (1): SAMN04490184_3673 [SDP52230.1]
CE9 (1): SAMN04490184_2402 [SDP13823.1]
CE11 (1): SAMN04490184_4523 [SDP71787.1]
AA10 (1): SAMN04490184_0226 [SDO30759.1]
CBM48+GH13 (3): SAMN04490184_0581 [SDO44706.1]; SAMN04490184_0585 [SDO44884.1]; SAMN04490184_0213 [SDO30308.1]
CBM50 (3): SAMN04490184_4876 [SDP78615.1]; SAMN04490184_4060 [SDP61608.1]; SAMN04490184_3791 [SDP55068.1]

Name of this entry: Pseudomonas extremorientalis BS2774.